# Solute transport > primary active transport > P-type ATPase superfamily > P1 family > P1B-type heavy metal cation-transporting ATPase (HMA)

Organism: Saccharum spontaneum
Source: MapMan bin assignment (PLAZA 5.0)

Genes assigned to this bin (34):
- Sspon.01G0004310-1A
- Sspon.01G0004310-2C
- Sspon.01G0004310-3D
- Sspon.02G0022050-1A
- Sspon.02G0022050-1P
- Sspon.02G0022050-1T
- Sspon.02G0022050-2B
- Sspon.02G0022050-2T
- Sspon.02G0022050-3C
- Sspon.03G0045780-1D
- Sspon.04G0015780-1A
- Sspon.04G0015780-2D
- Sspon.04G0017330-1A
- Sspon.04G0017330-1P
- Sspon.04G0017330-2B
- Sspon.04G0017330-3C
- Sspon.04G0017330-4D
- Sspon.05G0024030-1B
- Sspon.05G0024030-1P
- Sspon.05G0024030-2D
- Sspon.05G0037700-1D
- Sspon.06G0000460-1A
- Sspon.06G0000460-2C
- Sspon.08G0003060-1A
- Sspon.08G0003060-2B
- Sspon.08G0003060-2P
- Sspon.08G0003060-3C
- Sspon.08G0003060-4D
- Sspon.08G0004220-2C
- Sspon.08G0025050-1C
- Sspon.08G0025050-2D
- Sspon.08G0025730-1C
- Sspon.08G0025760-1C
- Sspon.08G0028170-1D

Identifier: 24.1.2.1.1
Parent bin: Solute transport > primary active transport > P-type ATPase superfamily > P1 family
